Oxidative phosphorylation - Bartonella schoenbuchensis
KEGG pathway bsch00190
Organism: Bartonella schoenbuchensis (Prokaryotes > Bacteria > Alphaproteobacteria > Bartonella)
Derived from the reference map by orthology, which does not show that the pathway is active here.
Only part of this genome's gene assignments is listed here.
Class: Metabolism > Energy metabolism

[Reactions]
Succinate + Quinone => Fumarate + Hydroquinone. Quinone + Succinate <=> Hydroquinone + Fumarate (R02164, EC 1.3.5.1). Catalysed by succinate dehydrogenase flavoprotein subunit: sdhA (AAJP84_05625); succinate dehydrogenase cytochrome b subunit: sdhC (AAJP84_05615); succinate dehydrogenase membrane anchor subunit: sdhD (AAJP84_05620).
Ubiquinone + NADH + H+ => Ubiquinol + NAD+. Ubiquinone + NADH + H+ + 4 H+ <=> Ubiquinol + NAD+ + 4 H+ (R11945, EC 7.1.1.2). Catalysed by NADH-quinone oxidoreductase subunit C: AAJP84_01965; NADH-quinone oxidoreductase subunit E: nuoE (AAJP84_01955); NADH-quinone oxidoreductase subunit F: nuoF (AAJP84_01950); NADH-quinone oxidoreductase subunit G: nuoG (AAJP84_01945); NADH-quinone oxidoreductase subunit H: nuoH (AAJP84_01940); NADH-quinone oxidoreductase subunit I: nuoI (AAJP84_01935); NADH-quinone oxidoreductase subunit K: nuoK (AAJP84_01925); NADH-quinone oxidoreductase subunit L: nuoL (AAJP84_01920); NADH-quinone oxidoreductase subunit N: nuoN (AAJP84_01910).

[Other genes on the map]
AAJP84_01080: RNA degradosome polyphosphate kinase [K00937; EC 2.7.4.1]
ppa (AAJP84_03950): inorganic pyrophosphatase [K01507; EC 3.6.1.1]
atpA (AAJP84_05715): F-type H+/Na+-transporting ATPase subunit alpha [K02111; EC 7.1.2.2, 7.2.2.1]
atpD (AAJP84_05725): F-type H+/Na+-transporting ATPase subunit beta [K02112; EC 7.1.2.2, 7.2.2.1]
atpC (AAJP84_05730): F-type H+-transporting ATPase subunit epsilon [K02114]
AAJP84_05720: F0F1 ATP synthase subunit gamma [K02115]
cyoE (AAJP84_03585): heme o synthase [K02257; EC 2.5.1.141]
cyoA (AAJP84_04715): cytochrome o ubiquinol oxidase subunit II [K02297; EC 7.1.1.3]
cyoB (AAJP84_04710): cytochrome o ubiquinol oxidase subunit I [K02298; EC 7.1.1.3]
cyoD (AAJP84_04700): cytochrome o ubiquinol oxidase subunit IV [K02300]

[Modules complete in this genome]
NADH:quinone oxidoreductase, prokaryotes (M00144)
Succinate dehydrogenase, prokaryotes (M00149)
F-type ATPase, prokaryotes and chloroplasts (M00157)
